Organism: Prasinoderma coloniale
Source: MapMan bin assignment (PLAZA 5.0)

Genes assigned to this bin (1):
- PRCOL_00005647

MapMan bin: Protein homeostasis > ubiquitin-proteasome system > 26S proteasome > 19S regulatory particle > non-ATPase components > regulatory component RPN3
Identifier: 19.2.5.2.2.3
Parent bin: Protein homeostasis > ubiquitin-proteasome system > 26S proteasome > 19S regulatory particle > non-ATPase components
